ecModel_batch (Yeast-Species-GEMs, ec_Saccharomyces_eubayanus_GEM): Reactions with no subsystem (part 2 of 18)
Organism: Saccharomyces eubayanus
3295 reactions and 574 genes.

222. Vacuolar aminopeptidase 1 (EC 3.4.11.22) (Aminopeptidase yscI) (Leucine aminopeptidase IV) (LAPIV) (Lysosomal aminopeptidase III) (Polypeptidase) (Vacuolar aminopeptidase I) (r_4204)
   H2O + Ala-Leu => L-leucine + L-alanine  (vacuole)
   Genes: APE1 [A0A0L8RFJ7_SACEU]

223. L-alanine transport in via proton symport (reversible) (r_4482_REV)
   H+ [vacuole] + L-alanine [vacuole] => H+ [cytoplasm] + L-alanine [cytoplasm]

224. L-alanine transport in via proton symport (r_4482)
   H+ [cytoplasm] + L-alanine [cytoplasm] => H+ [vacuole] + L-alanine [vacuole]

225. L-alanine transport (reversible) (r_1183_REV)
   H+ [cytoplasm] + L-alanine [cytoplasm] => H+ [extracellular] + L-alanine [extracellular]
   Genes: BAP2 [YBR068C] or AGP1 [YCL025C] or BAP3 [YDR046C] or GAP1 [YKR039W] or TAT2 [YOL020W] or PUT4 [A0A0L8RBK6_SACEU] or DIP5 [A0A0L8R9H1_SACEU]

226. L-alanine transport (r_1183)
   H+ [extracellular] + L-alanine [extracellular] => H+ [cytoplasm] + L-alanine [cytoplasm]
   Genes: BAP2 [YBR068C] or AGP1 [YCL025C] or BAP3 [YDR046C] or GAP1 [YKR039W] or TAT2 [YOL020W] or PUT4 [A0A0L8RBK6_SACEU] or DIP5 [A0A0L8R9H1_SACEU]

227. Ala-Leu transport via proton symport (cytosol to vacuole) (reversible) (r_4472_REV)
   H+ [vacuole] + Ala-Leu [vacuole] => H+ [cytoplasm] + Ala-Leu [cytoplasm]

228. Ala-Leu transport via proton symport (cytosol to vacuole) (r_4472)
   H+ [cytoplasm] + Ala-Leu [cytoplasm] => H+ [vacuole] + Ala-Leu [vacuole]

229. Ala-Leu transport via proton symport (extracellular to cytosol) (reversible) (r_4471_REV)
   H+ [cytoplasm] + Ala-Leu [cytoplasm] => H+ [extracellular] + Ala-Leu [extracellular]
   Genes: DAL5 [A0A0L8RHU6_SACEU] or PTR2 [A0A0L8RG23_SACEU]

230. Ala-Leu transport via proton symport (extracellular to cytosol) (r_4471)
   H+ [extracellular] + Ala-Leu [extracellular] => H+ [cytoplasm] + Ala-Leu [cytoplasm]
   Genes: DAL5 [A0A0L8RHU6_SACEU] or PTR2 [A0A0L8RG23_SACEU]

231. Glycine transport (vacuole) (reversible) (r_4483_REV)
   H+ [vacuole] + L-glycine [vacuole] => H+ [cytoplasm] + L-glycine [cytoplasm]

232. glycine transport (r_1811)
   L-glycine [cytoplasm] => L-glycine [mitochondrion]
   Genes: YMC1 [A0A0L8RAZ0_SACEU]

233. glycine transport (reversible) (r_1811_REV)
   L-glycine [mitochondrion] => L-glycine [cytoplasm]
   Genes: YMC1 [A0A0L8RAZ0_SACEU]

234. thiazole phosphate synthesis (ribose 5-phosphate) (r_2070)
   H+ + L-cysteine + L-glycine + O-acetyl-L-homoserine + ribose-5-phosphate => 4-methyl-5-(2-phosphonooxyethyl)thiazole + acetate + ammonium + CO2 + gamma-aminobutyrate + 3 H2O + pyruvate  (cytoplasm)

235. thiazole phosphate synthesis (xylulose 5-phosphate) (r_2071)
   D-xylulose 5-phosphate + H+ + L-cysteine + L-glycine + O-acetyl-L-homoserine => 4-methyl-5-(2-phosphonooxyethyl)thiazole + acetate + ammonium + CO2 + gamma-aminobutyrate + 3 H2O + pyruvate  (cytoplasm)

236. Glycine transport (vacuole) (r_4483)
   H+ [cytoplasm] + L-glycine [cytoplasm] => H+ [vacuole] + L-glycine [vacuole]

237. glycine transport (reversible) (r_1173_REV)
   H+ [cytoplasm] + L-glycine [cytoplasm] => H+ [extracellular] + L-glycine [extracellular]
   Genes: AGP1 [YCL025C] or GAP1 [YKR039W] or TAT2 [YOL020W] or PUT4 [A0A0L8RBK6_SACEU] or DIP5 [A0A0L8R9H1_SACEU]

238. glycine transport (r_1173)
   H+ [extracellular] + L-glycine [extracellular] => H+ [cytoplasm] + L-glycine [cytoplasm]
   Genes: AGP1 [YCL025C] or GAP1 [YKR039W] or TAT2 [YOL020W] or PUT4 [A0A0L8RBK6_SACEU] or DIP5 [A0A0L8R9H1_SACEU]

239. L-cysteinylglycine dipeptidase (reversible) (r_4214_REV), EC 3.4.13.-
   L-cysteine + L-glycine => H2O + L-cysteinylglycine  (cytoplasm)
   Genes: DUG1 [A0A0L8RL25_SACEU]

240. L-cysteinylglycine dipeptidase (r_4214), EC 3.4.13.-
   H2O + L-cysteinylglycine => L-cysteine + L-glycine  (cytoplasm)
   Genes: DUG1 [A0A0L8RL25_SACEU]

241. L-cystine transport (reversible) (r_1192_REV)
   H+ [cytoplasm] + L-cysteine [cytoplasm] => H+ [extracellular] + L-cysteine [extracellular]
   Genes: BAP2 [YBR068C] or TAT1 [YBR069C] or AGP1 [YCL025C] or BAP3 [YDR046C] or GNP1 [A0A0L8RMK4_SACEU] or GAP1 [YKR039W] or TAT2 [YOL020W]

242. L-cystine transport (r_1192)
   H+ [extracellular] + L-cysteine [extracellular] => H+ [cytoplasm] + L-cysteine [cytoplasm]
   Genes: BAP2 [YBR068C] or TAT1 [YBR069C] or AGP1 [YCL025C] or BAP3 [YDR046C] or GNP1 [A0A0L8RMK4_SACEU] or GAP1 [YKR039W] or TAT2 [YOL020W]

243. Amino-Acid N-Acetyltransferase (reversible) (r_4380_REV)
   acetyl-CoA + L-cysteine => CoA + H+ + N-acetyl-L-cysteine  (cytoplasm)

244. Amino-Acid N-Acetyltransferase (r_4380)
   CoA + H+ + N-acetyl-L-cysteine => acetyl-CoA + L-cysteine  (cytoplasm)

245. acetyl-CoA transport (r_1637)
   acetyl-CoA [cytoplasm] => acetyl-CoA [nucleus]

246. acetyl-CoA transport (reversible) (r_1637_REV)
   acetyl-CoA [nucleus] => acetyl-CoA [cytoplasm]

247. spermidine acetyltransferase (r_2050)
   acetyl-CoA + spermidine => CoA + H+ + N(1)-acetylspermidine  (cytoplasm)

248. D-amino-acid N-acetyltransferase HPA3 (DNT) (EC 2.3.1.36) (EC 2.3.1.48) (Histone and other protein acetyltransferase 3) (r_4340)
   acetyl-CoA + [protein]-L-lysine => CoA + H+ + [protein]-N(6)-acetyl-L-lysine  (cytoplasm)
   Genes: HPA3 [A0A0L8RK70_SACEU]

249. D-amino-acid N-acetyltransferase HPA3 (DNT) (EC 2.3.1.36) (EC 2.3.1.48) (Histone and other protein acetyltransferase 3) (reversible) (r_4340_REV)
   CoA + H+ + [protein]-N(6)-acetyl-L-lysine => acetyl-CoA + [protein]-L-lysine  (cytoplasm)
   Genes: HPA3 [A0A0L8RK70_SACEU]

250. Acetylcysteine transport via proton symport (reversible) (r_4381_REV)
   H+ [cytoplasm] + N-acetyl-L-cysteine [cytoplasm] => H+ [extracellular] + N-acetyl-L-cysteine [extracellular]

251. Acetylcysteine transport via proton symport (r_4381)
   H+ [extracellular] + N-acetyl-L-cysteine [extracellular] => H+ [cytoplasm] + N-acetyl-L-cysteine [cytoplasm]

252. MNXR97026 (r_4995), EC 3.6.3.21
   ATP [cytoplasm] + H2O [cytoplasm] + L-cysteine [extracellular] => ADP [cytoplasm] + H+ [cytoplasm] + L-cysteine [cytoplasm] + phosphate [cytoplasm]
   Genes: STE6 [A0A0L8RFJ3_SACEU]

253. Cys-Gly metallodipeptidase DUG1 (EC 3.4.13.-) (Deficient in utilization of glutathione protein 1) (GSH degradosomal complex subunit DUG1) (reversible) (r_4215_REV)
   L-glycine + S-Substituted L-cysteine => H2O + R-S-Cysteinylglycine  (cytoplasm)
   Genes: DUG1 [A0A0L8RL25_SACEU]

254. Cys-Gly metallodipeptidase DUG1 (EC 3.4.13.-) (Deficient in utilization of glutathione protein 1) (GSH degradosomal complex subunit DUG1) (r_4215)
   H2O + R-S-Cysteinylglycine => L-glycine + S-Substituted L-cysteine  (cytoplasm)
   Genes: DUG1 [A0A0L8RL25_SACEU]

255. Thiamine thiazole synthase (Thiazole biosynthetic enzyme) (No1) (r_4252No1)
   L-glycine + NAD + Sulfur donor + 9.5785e-05 prot_A0A0L8RJL2 => 3 H2O + nicotinamide + ADP-5-ethyl-4-methylthiazole-2-carboxylate  (cytoplasm)
   Genes: THI4 [A0A0L8RJL2_SACEU]

256. nicotinamide diffusion (r_1966)
   nicotinamide [cytoplasm] => nicotinamide [nucleus]

257. nicotinamide diffusion (reversible) (r_1966_REV)
   nicotinamide [nucleus] => nicotinamide [cytoplasm]

258. nicotinamide N-methyltransferase (No1) (r_0782No1)
   nicotinamide + S-adenosyl-L-methionine + 3.9683e-05 prot_A0A0L8REW0 => 1-methylnicotinamide + S-adenosyl-L-homocysteine  (cytoplasm)
   Genes: NNT1 [A0A0L8REW0_SACEU]

259. S-adenosyl-L-homocysteine transport (r_2042)
   S-adenosyl-L-homocysteine [cytoplasm] => S-adenosyl-L-homocysteine [mitochondrion]

260. S-adenosyl-L-homocysteine transport (reversible) (r_2042_REV)
   S-adenosyl-L-homocysteine [mitochondrion] => S-adenosyl-L-homocysteine [cytoplasm]

261. S-adenosyl-L-homocysteine transport, cytoplasm-ER membrane (r_3548)
   S-adenosyl-L-homocysteine [cytoplasm] => S-adenosyl-L-homocysteine [endoplasmic reticulum membrane]

262. S-adenosyl-L-homocysteine transport, cytoplasm-ER membrane (reversible) (r_3548_REV)
   S-adenosyl-L-homocysteine [endoplasmic reticulum membrane] => S-adenosyl-L-homocysteine [cytoplasm]

263. S-Adenosyl-L-methionine:protein-C-terminal-S-farnesyl-L-cysteine O-methyltransferase (reversible) (No1) (r_4233_REVNo1)
   S-adenosyl-L-homocysteine + Protein C-terminal S-farnesyl-L-cysteine methyl ester + 0.00022222 prot_A0A0L8RQ05 => S-adenosyl-L-methionine + Protein C-terminal S-farnesyl-L-cysteine  (cytoplasm)
   Genes: STE14 [A0A0L8RQ05_SACEU]

264. 3-isopropylmalate 3-methyltransferase (r_0059), EC 2.1.1.145
   (2R,3S)-3-isopropylmalate + S-adenosyl-L-methionine => 3-hydroxy-2-isopropyl-4-methoxy-4-oxobutanoate + S-adenosyl-L-homocysteine  (cytoplasm)
   Genes: TMT1 [A0A0L8RIL0_SACEU]

265. diphthine synthase (r_0359), EC 2.1.1.314
   2-(3-amino-3-carboxypropyl)-L-histidine + S-adenosyl-L-methionine => 2-[3-carboxy-3-(methylammonio)propyl]-L-histidine + H+ + S-adenosyl-L-homocysteine  (cytoplasm)
   Genes: DPH5 [A0A0L8RF83_SACEU]

266. hnRNP arginine N-methyltransferase (r_0541), EC 2.1.1.-
   L-histidine + S-adenosyl-L-methionine => H+ + N(pros)-methyl-L-histidine + S-adenosyl-L-homocysteine  (cytoplasm)
   Genes: HMT1 [A0A0L8RLY6_SACEU]

267. trans-aconitate 3-methyltransferase (r_1046), EC 2.1.1.145
   S-adenosyl-L-methionine + trans-aconitate => (2E)-3-(methoxycarbonyl)pent-2-enedioic acid + S-adenosyl-L-homocysteine  (cytoplasm)
   Genes: TMT1 [A0A0L8RIL0_SACEU]

268. S-adenosyl-L-methionine transport (r_1256)
   S-adenosyl-L-methionine [cytoplasm] => S-adenosyl-L-methionine [mitochondrion]
   Genes: PET8 [A0A0L8RCR7_SACEU]

269. S-adenosyl-L-methionine transport (reversible) (r_1256_REV)
   S-adenosyl-L-methionine [mitochondrion] => S-adenosyl-L-methionine [cytoplasm]
   Genes: PET8 [A0A0L8RCR7_SACEU]

270. cholestenol delta-isomerase, lumped reaction (r_1682)
   oxygen + S-adenosyl-L-methionine + zymosterol => ergosta-5,7,22,24(28)-tetraen-3beta-ol + H+ + 2 H2O + S-adenosyl-L-homocysteine  (cytoplasm)

271. ergosta-5,6,22,24,(28)-tetraen-3beta-ol transport (r_1754)
   ergosta-5,7,22,24(28)-tetraen-3beta-ol [cytoplasm] => ergosta-5,7,22,24(28)-tetraen-3beta-ol [endoplasmic reticulum]

272. ergosta-5,6,22,24,(28)-tetraen-3beta-ol transport (reversible) (r_1754_REV)
   ergosta-5,7,22,24(28)-tetraen-3beta-ol [endoplasmic reticulum] => ergosta-5,7,22,24(28)-tetraen-3beta-ol [cytoplasm]

273. ergosta-5,7,22,24(28)-tetraen-3beta-ol transport (reversible) (r_2139_REV)
   ergosta-5,7,22,24(28)-tetraen-3beta-ol [cytoplasm] => ergosta-5,7,22,24(28)-tetraen-3beta-ol [extracellular]

274. ergosta-5,7,22,24(28)-tetraen-3beta-ol transport (r_2139)
   ergosta-5,7,22,24(28)-tetraen-3beta-ol [extracellular] => ergosta-5,7,22,24(28)-tetraen-3beta-ol [cytoplasm]

275. S-adenosyl-L-methionine transport, cytoplasm-ER membrane (r_3547)
   S-adenosyl-L-methionine [cytoplasm] => S-adenosyl-L-methionine [endoplasmic reticulum membrane]

276. S-adenosyl-L-methionine transport, cytoplasm-ER membrane (reversible) (r_3547_REV)
   S-adenosyl-L-methionine [endoplasmic reticulum membrane] => S-adenosyl-L-methionine [cytoplasm]

277. S-adenosyl-L-methionine transport (r_4617)
   S-adenosyl-L-methionine [cytoplasm] => S-adenosyl-L-methionine [nucleus]

278. S-adenosyl-L-methionine transport (reversible) (r_4617_REV)
   S-adenosyl-L-methionine [nucleus] => S-adenosyl-L-methionine [cytoplasm]

279. S-Adenosyl-L-methionine:protein-C-terminal-S-farnesyl-L-cysteine O-methyltransferase (No1) (r_4233No1)
   S-adenosyl-L-methionine + Protein C-terminal S-farnesyl-L-cysteine + 0.00022222 prot_A0A0L8RQ05 => S-adenosyl-L-homocysteine + Protein C-terminal S-farnesyl-L-cysteine methyl ester  (cytoplasm)
   Genes: STE14 [A0A0L8RQ05_SACEU]

280. S-Adenosyl-L-methionine:histone-L-lysine N6-methyltransferase (arm) (arm_r_4193)
   S-adenosyl-L-methionine + L-lysine-[histone] => pmet_r_4193  (nucleus)
   Genes: SET1 [A0A0L8RID4_SACEU] or DOT1 [A0A0L8RP51_SACEU] or SET2 [A0A0L8RG69_SACEU]

281. S-Adenosyl-L-methionine:histone-L-lysine N6-methyltransferase (No1) (r_4193No1)
   pmet_r_4193 [nucleus] + 0.0073099 prot_A0A0L8RID4 [cytoplasm] => H+ [nucleus] + S-adenosyl-L-homocysteine [nucleus] + N6-methyl-L-lysine-[histone] [nucleus]
   Genes: SET1 [A0A0L8RID4_SACEU]

282. S-Adenosyl-L-methionine:histone-L-lysine N6-methyltransferase (reversible) (arm) (arm_r_4193_REV)
   H+ + S-adenosyl-L-homocysteine + N6-methyl-L-lysine-[histone] => pmet_r_4193_REV  (nucleus)
   Genes: SET1 [A0A0L8RID4_SACEU] or DOT1 [A0A0L8RP51_SACEU] or SET2 [A0A0L8RG69_SACEU]

283. S-Adenosyl-L-methionine:histone-L-lysine N6-methyltransferase (reversible) (No1) (r_4193_REVNo1)
   0.0073099 prot_A0A0L8RID4 [cytoplasm] + pmet_r_4193_REV [nucleus] => S-adenosyl-L-methionine [nucleus] + L-lysine-[histone] [nucleus]
   Genes: SET1 [A0A0L8RID4_SACEU]

284. S-Adenosyl-L-methionine:histone-L-lysine N6-methyltransferase (reversible) (No2) (r_4193_REVNo2)
   0.0073099 prot_A0A0L8RP51 [cytoplasm] + pmet_r_4193_REV [nucleus] => S-adenosyl-L-methionine [nucleus] + L-lysine-[histone] [nucleus]
   Genes: DOT1 [A0A0L8RP51_SACEU]

285. S-Adenosyl-L-methionine:histone-L-lysine N6-methyltransferase (reversible) (No3) (r_4193_REVNo3)
   0.0073099 prot_A0A0L8RG69 [cytoplasm] + pmet_r_4193_REV [nucleus] => S-adenosyl-L-methionine [nucleus] + L-lysine-[histone] [nucleus]
   Genes: SET2 [A0A0L8RG69_SACEU]

286. S-Adenosyl-L-methionine:histone-L-lysine N6-methyltransferase (No2) (r_4193No2)
   pmet_r_4193 [nucleus] + 0.0073099 prot_A0A0L8RP51 [cytoplasm] => H+ [nucleus] + S-adenosyl-L-homocysteine [nucleus] + N6-methyl-L-lysine-[histone] [nucleus]
   Genes: DOT1 [A0A0L8RP51_SACEU]

287. S-Adenosyl-L-methionine:histone-L-lysine N6-methyltransferase (No3) (r_4193No3)
   pmet_r_4193 [nucleus] + 0.0073099 prot_A0A0L8RG69 [cytoplasm] => H+ [nucleus] + S-adenosyl-L-homocysteine [nucleus] + N6-methyl-L-lysine-[histone] [nucleus]
   Genes: SET2 [A0A0L8RG69_SACEU]

288. protein N6-(octanoyl)lysine:sulfur sulfurtransferase (No1) (r_4323No1)
   2 S-adenosyl-L-methionine [mitochondrion] + Protein N6-(octanoyl)lysine [mitochondrion] + 2 Sulfur donor [mitochondrion] + 5.2312e-08 prot_A0A0L8RB87 [cytoplasm] => 2 L-methionine [mitochondrion] + Protein N6-(lipoyl)lysine [mitochondrion] + 2 5'-Deoxyadenosine [mitochondrion]
   Genes: LIP5 [A0A0L8RB87_SACEU]

289. methionine transport (r_1935)
   L-methionine [mitochondrion] => L-methionine [cytoplasm]
   Genes: GNP1 [A0A0L8RMK4_SACEU]

290. protein N6-(octanoyl)lysine:sulfur sulfurtransferase (reversible) (No1) (r_4323_REVNo1)
   2 L-methionine [mitochondrion] + Protein N6-(lipoyl)lysine [mitochondrion] + 2 5'-Deoxyadenosine [mitochondrion] + 5.2312e-08 prot_A0A0L8RB87 [cytoplasm] => 2 S-adenosyl-L-methionine [mitochondrion] + Protein N6-(octanoyl)lysine [mitochondrion] + 2 Sulfur donor [mitochondrion]
   Genes: LIP5 [A0A0L8RB87_SACEU]

291. octanoyl-[acp]:sulfur sulfurtransferase (No1) (r_4324No1)
   octanoyl-ACP [mitochondrion] + 2 S-adenosyl-L-methionine [mitochondrion] + 2 Sulfur donor [mitochondrion] + 5.2312e-08 prot_A0A0L8RB87 [cytoplasm] => 2 L-methionine [mitochondrion] + Lipoyl-[acp] [mitochondrion] + 2 5'-Deoxyadenosine [mitochondrion]
   Genes: LIP5 [A0A0L8RB87_SACEU]

292. octanoyl-[acp]:sulfur sulfurtransferase (reversible) (No1) (r_4324_REVNo1)
   2 L-methionine [mitochondrion] + Lipoyl-[acp] [mitochondrion] + 2 5'-Deoxyadenosine [mitochondrion] + 5.2312e-08 prot_A0A0L8RB87 [cytoplasm] => octanoyl-ACP [mitochondrion] + 2 S-adenosyl-L-methionine [mitochondrion] + 2 Sulfur donor [mitochondrion]
   Genes: LIP5 [A0A0L8RB87_SACEU]

293. octanoyl-[acp]:protein N6-octanoyltransferase (No1) (r_4280No1)
   octanoyl-ACP [mitochondrion] + Apoprotein [mitochondrion] + 2.0129e-05 prot_A0A0L8RER5 [cytoplasm] => ACP1 [mitochondrion] + Protein N6-(octanoyl)lysine [mitochondrion]
   Genes: LIP2 [A0A0L8RER5_SACEU]

294. octanoyl-[acp]:protein N6-octanoyltransferase (reversible) (No1) (r_4280_REVNo1)
   ACP1 [mitochondrion] + Protein N6-(octanoyl)lysine [mitochondrion] + 2.0129e-05 prot_A0A0L8RER5 [cytoplasm] => octanoyl-ACP [mitochondrion] + Apoprotein [mitochondrion]
   Genes: LIP2 [A0A0L8RER5_SACEU]

295. lipoyl-[acp]:protein N6-lipoyltransferase (No1) (r_4281No1)
   Apoprotein [mitochondrion] + Lipoyl-[acp] [mitochondrion] + 2.0129e-05 prot_A0A0L8RER5 [cytoplasm] => ACP1 [mitochondrion] + Protein N6-(lipoyl)lysine [mitochondrion]
   Genes: LIP2 [A0A0L8RER5_SACEU]

296. lipoyl-[acp]:protein N6-lipoyltransferase (reversible) (No1) (r_4281_REVNo1)
   ACP1 [mitochondrion] + Protein N6-(lipoyl)lysine [mitochondrion] + 2.0129e-05 prot_A0A0L8RER5 [cytoplasm] => Apoprotein [mitochondrion] + Lipoyl-[acp] [mitochondrion]
   Genes: LIP2 [A0A0L8RER5_SACEU]

297. Thiamine thiazole synthase (Thiazole biosynthetic enzyme) (reversible) (No1) (r_4252_REVNo1)
   3 H2O + nicotinamide + ADP-5-ethyl-4-methylthiazole-2-carboxylate + 0.013889 prot_A0A0L8RJL2 => L-glycine + NAD + Sulfur donor  (cytoplasm)
   Genes: THI4 [A0A0L8RJL2_SACEU]

298. D-aminoacyl-tRNA deacylase (DTD) (EC 3.1.1.96) (D-tyrosyl-tRNA(Tyr) deacylase) (Gly-tRNA(Ala) deacylase) (EC 3.1.1.-) (reversible) (No1) (r_4218_REVNo1)
   L-glycine + tRNA(Ala) + 9.2593e-07 prot_A0A0L8RM03 => H2O + Glycyl-tRNA(Ala)  (cytoplasm)
   Genes: DTD1 [A0A0L8RM03_SACEU]

299. D-aminoacyl-tRNA deacylase (DTD) (EC 3.1.1.96) (D-tyrosyl-tRNA(Tyr) deacylase) (Gly-tRNA(Ala) deacylase) (EC 3.1.1.-) (No1) (r_4218No1)
   H2O + Glycyl-tRNA(Ala) + 9.2593e-07 prot_A0A0L8RM03 => L-glycine + tRNA(Ala)  (cytoplasm)
   Genes: DTD1 [A0A0L8RM03_SACEU]

300. L-cysteinylglycine transport (r_4623)
   H+ [cytoplasm] + L-cysteinylglycine [cytoplasm] => H+ [mitochondrion] + L-cysteinylglycine [mitochondrion]

301. Deaminated glutathione amidase (dGSH amidase) (EC 3.5.1.-) (Nitrilase homolog 1) (reversible) (r_4261_REV)
   2-oxoglutarate + L-cysteinylglycine => H2O + N-(4-oxoglutarate)-L-cysteinylglycine  (mitochondrion)
   Genes: NIT2 [A0A0L8RGD4_SACEU]

302. Deaminated glutathione amidase (dGSH amidase) (EC 3.5.1.-) (Nitrilase homolog 1) (r_4261)
   H2O + N-(4-oxoglutarate)-L-cysteinylglycine => 2-oxoglutarate + L-cysteinylglycine  (mitochondrion)
   Genes: NIT2 [A0A0L8RGD4_SACEU]

303. L-cysteinylglycine transport (reversible) (r_4623_REV)
   H+ [mitochondrion] + L-cysteinylglycine [mitochondrion] => H+ [cytoplasm] + L-cysteinylglycine [cytoplasm]

304. L-alanylglycine transport via proton antiport (reversible) (r_4474_REV)
   H+ [vacuole] + Ala-Gly [vacuole] => H+ [cytoplasm] + Ala-Gly [cytoplasm]

305. L-alanylglycine transport via proton antiport (r_4474)
   H+ [cytoplasm] + Ala-Gly [cytoplasm] => H+ [vacuole] + Ala-Gly [vacuole]

306. L-alanylglycine transport via proton antiport (reversible) (r_4473_REV)
   H+ [cytoplasm] + Ala-Gly [cytoplasm] => H+ [extracellular] + Ala-Gly [extracellular]
   Genes: DAL5 [A0A0L8RHU6_SACEU] or PTR2 [A0A0L8RG23_SACEU]

307. L-alanylglycine transport via proton antiport (r_4473)
   H+ [extracellular] + Ala-Gly [extracellular] => H+ [cytoplasm] + Ala-Gly [cytoplasm]
   Genes: DAL5 [A0A0L8RHU6_SACEU] or PTR2 [A0A0L8RG23_SACEU]

308. Methionine aminopeptidase 2 (MAP 2) (MetAP 2) (EC 3.4.11.18) (Peptidase M) (No2) (r_4156No2)
   pmet_r_4156 [vacuole] + 9.3478e-05 prot_A0A0L8RFD1 [cytoplasm] => L-methionine [vacuole] + L-alanine [vacuole]
   Genes: MAP1 [A0A0L8RFD1_SACEU]

309. Met-Ala transport via proton symport (extracellular to cytosol) (reversible) (r_4448_REV)
   H+ [cytoplasm] + Met-Ala [cytoplasm] => H+ [extracellular] + Met-Ala [extracellular]
   Genes: DAL5 [A0A0L8RHU6_SACEU] or PTR2 [A0A0L8RG23_SACEU]

310. Met-Ala transport via proton symport (extracellular to cytosol) (r_4448)
   H+ [extracellular] + Met-Ala [extracellular] => H+ [cytoplasm] + Met-Ala [cytoplasm]
   Genes: DAL5 [A0A0L8RHU6_SACEU] or PTR2 [A0A0L8RG23_SACEU]

311. Methionine aminopeptidase 2 (MAP 2) (MetAP 2) (EC 3.4.11.18) (Peptidase M) (reversible) (No2) (r_4156_REVNo2)
   9.3478e-05 prot_A0A0L8RFD1 [cytoplasm] + pmet_r_4156_REV [vacuole] => H2O [vacuole] + Met-Ala [vacuole]
   Genes: MAP1 [A0A0L8RFD1_SACEU]

312. L-methionine:oxidized-thioredoxin S-oxidoreductase (reversible) (r_4202_REV), EC 1.8.4.14
   TRX1 + L-Methionine S-oxide => H2O + L-methionine + TRX1 disulphide  (cytoplasm)
   Genes: YKL069W [A0A0L8RGD1_SACEU]

313. L-methionine S-oxide transport via diffusion (extracellular) (reversible) (r_4478_REV)
   L-Methionine S-oxide [cytoplasm] => L-Methionine S-oxide [extracellular]

314. L-methionine S-oxide transport via diffusion (extracellular) (r_4478)
   L-Methionine S-oxide [extracellular] => L-Methionine S-oxide [cytoplasm]

315. 2-keto-4-methylthiobutyrate transamination (No2) (r_0026No2)
   pmet_r_0026 + 2.584e-07 prot_A0A0L8RIQ0 => 2-oxoglutarate + L-methionine  (cytoplasm)
   Genes: ARO8 [A0A0L8RIQ0_SACEU]

316. 3-Oxopropanoate:NAD+ oxidoreductase (decarboxylating, CoA-acetylating) (r_4573), EC 1.2.1.-, 1.2.1.18, 1.2.1.27
   CoA + NAD + 3-oxopropanoate => acetyl-CoA + CO2 + NADH  (cytoplasm)

317. 3-oxopropanoate carboxy-lyase (r_4575), EC 4.1.1.-, 4.2.1.155
   H+ + 3-oxopropanoate => acetaldehyde + CO2  (cytoplasm)

318. 2-deoxy-D-ribose-5-phosphate acetaldehyde-lyase (D-glyceraldehyde-3-phosphate-forming) (reversible) (r_4799_REV), EC 4.1.2.4
   acetaldehyde + glyceraldehyde 3-phosphate => 2-deoxy-D-ribose 5-phosphate  (cytoplasm)

319. 2-deoxy-D-ribose-5-phosphate acetaldehyde-lyase (D-glyceraldehyde-3-phosphate-forming) (r_4799), EC 4.1.2.4
   2-deoxy-D-ribose 5-phosphate => acetaldehyde + glyceraldehyde 3-phosphate  (cytoplasm)

320. 3-Oxalomalate transport via proton symport (reversible) (r_4422_REV)
   H+ [cytoplasm] + 3-oxalomalate(3-) [cytoplasm] => H+ [extracellular] + 3-oxalomalate(3-) [extracellular]

321. 3-Oxalomalate transport via proton symport (r_4422)
   H+ [extracellular] + 3-oxalomalate(3-) [extracellular] => H+ [cytoplasm] + 3-oxalomalate(3-) [cytoplasm]

322. citrate hydroxymutase (No1) (r_4262No1)
   citrate [mitochondrion] + 1.382e-10 prot_A0A0L8RGC2 [cytoplasm] => isocitrate [mitochondrion]
   Genes: ACO2 [A0A0L8RGC2_SACEU]

323. citrate hydroxymutase (reversible) (No1) (r_4262_REVNo1)
   isocitrate [mitochondrion] + 1.382e-10 prot_A0A0L8RGC2 [cytoplasm] => citrate [mitochondrion]
   Genes: ACO2 [A0A0L8RGC2_SACEU]

324. citrate transport (reversible) (r_1686_REV)
   citrate [cytoplasm] => citrate [extracellular]

325. citrate transport (r_1686)
   citrate [extracellular] => citrate [cytoplasm]

326. Phosphoenolpyruvate transport in via proton symport (reversible) (r_4455_REV)
   H+ [cytoplasm] + phosphoenolpyruvate [cytoplasm] => H+ [extracellular] + phosphoenolpyruvate [extracellular]

327. Phosphoenolpyruvate transport in via proton symport (r_4455)
   H+ [extracellular] + phosphoenolpyruvate [extracellular] => H+ [cytoplasm] + phosphoenolpyruvate [cytoplasm]

328. glutaminase (r_0475)
   H2O + L-glutamine => ammonium + L-glutamate  (cytoplasm)
   Genes: A0A0L8RNL7_SACEU or SNO3 [YFL060C] or SNO2 [YNL334C]

329. L-glutamine transport (r_1197)
   H+ [vacuole] + L-glutamine [cytoplasm] => H+ [cytoplasm] + L-glutamine [vacuole]
   Genes: AVT1 [A0A0L8RGM6_SACEU]

330. L-glutamine transport (r_1892)
   L-glutamine [cytoplasm] => L-glutamine [nucleus]

331. L-glutamine transport (reversible) (r_1892_REV)
   L-glutamine [nucleus] => L-glutamine [cytoplasm]

332. L-glutamine transport (r_4615)
   L-glutamine [cytoplasm] => L-glutamine [mitochondrion]

333. L-glutamine transport (reversible) (r_4615_REV)
   L-glutamine [mitochondrion] => L-glutamine [cytoplasm]

334. L-glutamine transport (reversible) (r_1199_REV)
   H+ [cytoplasm] + L-glutamine [cytoplasm] => H+ [extracellular] + L-glutamine [extracellular]
   Genes: AGP1 [YCL025C] or GNP1 [A0A0L8RMK4_SACEU] or GAP1 [YKR039W] or DIP5 [A0A0L8R9H1_SACEU]

335. L-glutamine transport (r_1199)
   H+ [extracellular] + L-glutamine [extracellular] => H+ [cytoplasm] + L-glutamine [cytoplasm]
   Genes: AGP1 [YCL025C] or GNP1 [A0A0L8RMK4_SACEU] or GAP1 [YKR039W] or DIP5 [A0A0L8R9H1_SACEU]

336. Glutamyl-tRNA(Gln) amidotransferase subunit B, mitochondrial (Glu-AdT subunit B) (EC 6.3.5.-) (Cytochrome c oxidase assembly factor PET112) (No1) (r_4155No1)
   ATP [mitochondrion] + H2O [mitochondrion] + L-glutamyl-tRNA(Gln) [mitochondrion] + L-glutamine [mitochondrion] + 4.3403e-05 prot_A0A0L8RNN9 [cytoplasm] => ADP [mitochondrion] + 2 H+ [mitochondrion] + L-glutamate [mitochondrion] + phosphate [mitochondrion] + Gln-tRNA(Gln) [mitochondrion]
   Genes: PET112 [A0A0L8RNN9_SACEU]

337. L-cysteine:sulfur-acceptor sulfurtransferase (reversible) (r_4173_REV), EC 2.8.1.7
   L-alanine + (sulfur carrier)-SH => (sulfur carrier)-H + L-cysteine  (mitochondrion)
   Genes: NFS1 [A0A0L8RMH1_SACEU]

338. (R)-2,3-Dihydroxy-3-methylbutanoate:NADP+ oxidoreductase (isomerizing) (r_4576), EC 1.1.1.86
   NADP(+) + (R)-2,3-dihydroxy-3-methylbutanoate => H+ + NADPH + 3-hydroxy-3-methyl-2-oxobutanoate  (cytoplasm)

339. (R)-2,3-Dihydroxy-3-methylbutanoate:NADP+ oxidoreductase (isomerizing) (reversible) (r_4576_REV), EC 1.1.1.86
   H+ + NADPH + 3-hydroxy-3-methyl-2-oxobutanoate => NADP(+) + (R)-2,3-dihydroxy-3-methylbutanoate  (cytoplasm)

340. (R)-2,3-dihydroxy-3-methylbutanoate:NADP+ oxidoreductase (isomerizing) (r_4580), EC 1.1.1.383, 1.1.1.86
   NADP(+) + (R)-2,3-dihydroxy-3-methylbutanoate => H+ + NADPH + (2S)-2-acetolactate  (cytoplasm)

341. (2E,6E)-farnesoate,[reduced DPH---hemoprotein reductase]:oxygen oxidoreductase (r_4935), EC 1.14.13.203
   H2O + NADP(+) + juvenile hormone III carboxylate => H+ + NADPH + oxygen + Farnesoic acid  (cytoplasm)

342. farnesal:NAD+ oxidoreductase (reversible) (r_4307_REV), EC 1.2.1.3
   H+ + NADH + Farnesoic acid => H2O + NAD + 2-trans,6-trans-Farnesal  (cytoplasm)
   Genes: HFD1 [A0A0L8RDC9_SACEU]

343. farnesal:NAD+ oxidoreductase (r_4307), EC 1.2.1.3
   H2O + NAD + 2-trans,6-trans-Farnesal => H+ + NADH + Farnesoic acid  (cytoplasm)
   Genes: HFD1 [A0A0L8RDC9_SACEU]

344. NADPH2:quinone oxidoreductase (reversible) (r_4158_REV), EC 1.6.5.5
   NADP(+) + 2 1,4-benzosemiquinone => H+ + NADPH + 2 quinone  (cytoplasm)
   Genes: ZTA1 [A0A0L8RLM1_SACEU]

345. NADPH2:quinone oxidoreductase (r_4158), EC 1.6.5.5
   H+ + NADPH + 2 quinone => NADP(+) + 2 1,4-benzosemiquinone  (cytoplasm)
   Genes: ZTA1 [A0A0L8RLM1_SACEU]

346. Fe(II):NADP+ oxidoreductase (reversible) (r_4275_REV), EC 1.16.1.7
   H+ [cytoplasm] + 2 iron(2+) [cytoplasm] + NADP(+) [cytoplasm] => NADPH [cytoplasm] + 2 iron(3+) [extracellular]
   Genes: A0A0L8RFB5_SACEU or FRE2 [YKL220C] or FRE8 [A0A0L8RE97_SACEU] or A0A0L8RFB5_SACEU or FRE4 [A0A0L8RBM0_SACEU] or FRE7 [A0A0L8RHF5_SACEU] or FRE3 [YOR381W] or FRE5 [A0A0L8R9C1_SACEU]

347. Fe(II):NADP+ oxidoreductase (r_4275), EC 1.16.1.7
   NADPH [cytoplasm] + 2 iron(3+) [extracellular] => H+ [cytoplasm] + 2 iron(2+) [cytoplasm] + NADP(+) [cytoplasm]
   Genes: A0A0L8RFB5_SACEU or FRE2 [YKL220C] or FRE8 [A0A0L8RE97_SACEU] or A0A0L8RFB5_SACEU or FRE4 [A0A0L8RBM0_SACEU] or FRE7 [A0A0L8RHF5_SACEU] or FRE3 [YOR381W] or FRE5 [A0A0L8R9C1_SACEU]

348. iron (II) transport (r_1179)
   iron(2+) [cytoplasm] => iron(2+) [mitochondrion]
   Genes: MRS3 [A0A0L8RG09_SACEU] or MRS4 [YKR052C]

349. Fe(II):oxygen oxidoreductase; Fe2+:oxygen oxidoreductase (r_4217), EC 1.16.3.1
   4 H+ + 4 iron(2+) + oxygen => 2 H2O + 4 iron(3+)  (mitochondrion)
   Genes: YFH1 [A0A0L8RL95_SACEU]

350. Fe(II):oxygen oxidoreductase; Fe2+:oxygen oxidoreductase (reversible) (r_4217_REV), EC 1.16.3.1
   2 H2O + 4 iron(3+) => 4 H+ + 4 iron(2+) + oxygen  (mitochondrion)
   Genes: YFH1 [A0A0L8RL95_SACEU]

351. Fe(II):NADP+ oxidoreductase (reversible) (r_4276_REV), EC 1.16.1.7
   H+ [cytoplasm] + 2 iron(2+) [cytoplasm] + NADP(+) [cytoplasm] => NADPH [cytoplasm] + 2 iron(3+) [vacuole]
   Genes: FRE6 [A0A0L8RE18_SACEU]

352. Fe(II):NADP+ oxidoreductase (r_4276), EC 1.16.1.7
   NADPH [cytoplasm] + 2 iron(3+) [vacuole] => H+ [cytoplasm] + 2 iron(2+) [cytoplasm] + NADP(+) [cytoplasm]
   Genes: FRE6 [A0A0L8RE18_SACEU]

353. Xylitol:NADP+ 4-oxidoreductase (L-xylulose-forming) (reversible) (r_4490_REV), EC 1.1.1.10
   NADP(+) + xylitol => H+ + NADPH + L-xylulose  (cytoplasm)

354. Xylitol:NADP+ 4-oxidoreductase (L-xylulose-forming) (r_4490), EC 1.1.1.10
   H+ + NADPH + L-xylulose => NADP(+) + xylitol  (cytoplasm)

355. xylitol transport (reversible) (r_2105_REV)
   xylitol [cytoplasm] => xylitol [extracellular]
   Genes: A0A0L8RIK4_SACEU or HXT15 [YDL245C] or FPS1 [A0A0L8RE22_SACEU]

356. xylitol transport (r_2105)
   xylitol [extracellular] => xylitol [cytoplasm]
   Genes: A0A0L8RIK4_SACEU or HXT15 [YDL245C] or FPS1 [A0A0L8RE22_SACEU]

357. riboflavin-5-phosphate phosphohydrolase (r_4216), EC 3.1.3.2
   FMN + H2O => phosphate + riboflavin  (cytoplasm)
   Genes: DIA3 [A0A0L8RLW3_SACEU]

358. riboflavin transport (r_2039)
   riboflavin [cytoplasm] => riboflavin [mitochondrion]

359. cofactor pseudoreaction (r_4598)
   0.00019 CoA + 0.00099 riboflavin => cofactor  (cytoplasm)

360. riboflavin-5-phosphate phosphohydrolase (reversible) (r_4216_REV), EC 3.1.3.2
   phosphate + riboflavin => FMN + H2O  (cytoplasm)
   Genes: DIA3 [A0A0L8RLW3_SACEU]

361. glycoaldehyde transport (r_1812)
   glycolaldehyde [cytoplasm] => glycolaldehyde [mitochondrion]

362. glycoaldehyde transport (reversible) (r_1812_REV)
   glycolaldehyde [mitochondrion] => glycolaldehyde [cytoplasm]

363. glycoaldehyde transport (reversible) (r_1813_REV)
   glycolaldehyde [cytoplasm] => glycolaldehyde [extracellular]

364. glycoaldehyde transport (r_1813)
   glycolaldehyde [extracellular] => glycolaldehyde [cytoplasm]

365. sulphite transport (r_4626)
   sulphite [cytoplasm] => sulphite [mitochondrion]

366. thiosulfate:cyanide sulfurtranserase (reversible) (r_4326_REV), EC 2.8.1.1, 2.8.1.-
   H+ + sulphite + thiocyanate => hydrogen cyanide + thiosulfate  (mitochondrion)
   Genes: TUM1 [A0A0L8RBC6_SACEU] or RDL1 [YOR285W] or RDL2 [A0A0L8RBF3_SACEU]

367. thiosulfate:cyanide sulfurtranserase (r_4326), EC 2.8.1.1, 2.8.1.-
   hydrogen cyanide + thiosulfate => H+ + sulphite + thiocyanate  (mitochondrion)
   Genes: TUM1 [A0A0L8RBC6_SACEU] or RDL1 [YOR285W] or RDL2 [A0A0L8RBF3_SACEU]

368. sulphite transport (reversible) (r_4626_REV)
   sulphite [mitochondrion] => sulphite [cytoplasm]

369. thiosulfate transport (reversible) (r_4625_REV)
   thiosulfate [mitochondrion] => thiosulfate [cytoplasm]

370. thiosulfate transport (r_4625)
   thiosulfate [cytoplasm] => thiosulfate [mitochondrion]

371. thiosulfate:ferricytochrome-c oxidoreductase (reversible) (r_4382_REV), EC 1.8.2.2
   2 ferrocytochrome c [mitochondrion] + 2 thiosulfate [cytoplasm] => 2 ferricytochrome c [mitochondrion] + tetrathionate [cytoplasm]

372. thiosulfate:ferricytochrome-c oxidoreductase (r_4382), EC 1.8.2.2
   2 ferricytochrome c [mitochondrion] + tetrathionate [cytoplasm] => 2 ferrocytochrome c [mitochondrion] + 2 thiosulfate [cytoplasm]

373. ferrocytochrome-c:oxygen oxidoreductase (r_0438), EC 1.9.3.1
   ferrocytochrome c [mitochondrion] + 1.266 H+ [mitochondrion] + 0.25 oxygen [mitochondrion] => ferricytochrome c [mitochondrion] + 0.633 H+ [cytoplasm] + 0.5 H2O [mitochondrion]

374. ubiquinol:ferricytochrome c reductase (r_0439), EC 1.10.2.2
   2 ferricytochrome c [mitochondrion] + 1.266 H+ [mitochondrion] + ubiquinol-6 [mitochondrion] => 2 ferrocytochrome c [mitochondrion] + 2.532 H+ [cytoplasm] + ubiquinone-6 [mitochondrion]

375. thiosulfate transport (reversible) (r_4462_REV)
   thiosulfate [cytoplasm] => thiosulfate [extracellular]

376. thiosulfate transport (r_4462)
   thiosulfate [extracellular] => thiosulfate [cytoplasm]

377. etrathionate transport via diffusion (reversible) (r_4383_REV)
   tetrathionate [cytoplasm] => tetrathionate [extracellular]

378. etrathionate transport via diffusion (r_4383)
   tetrathionate [extracellular] => tetrathionate [cytoplasm]

379. succinate:NAD+ oxidoreductase (reversible) (No1) (r_4264_REVNo1)
   fumarate [mitochondrion] + H+ [mitochondrion] + NADH [mitochondrion] + 4.2215e-07 prot_A0A0L8RGU6 [cytoplasm] => NAD [mitochondrion] + succinate [mitochondrion]
   Genes: OSM1 [A0A0L8RGU6_SACEU]

380. 2-aminobutyrate transport (reversible) (r_4356_REV)
   H+ [cytoplasm] + 2-aminobutanoate [cytoplasm] => H+ [extracellular] + 2-aminobutanoate [extracellular]

381. 2-aminobutyrate transport (r_4356)
   H+ [extracellular] + 2-aminobutanoate [extracellular] => H+ [cytoplasm] + 2-aminobutanoate [cytoplasm]

382. Pyridoxine:NADP+ 4-oxidoreductase (reversible) (r_4330_REV), EC 1.1.1.65
   H+ + NADPH + pyridoxal => NADP(+) + pyridoxine  (cytoplasm)
   Genes: YPR127W [A0A0L8RAD5_SACEU]

383. pyridoxine symport (reversible) (r_1253_REV)
   H+ [cytoplasm] + pyridoxine [cytoplasm] => H+ [extracellular] + pyridoxine [extracellular]
   Genes: TPN1 [A0A0L8RJ27_SACEU]

384. pyridoxine symport (r_1253)
   H+ [extracellular] + pyridoxine [extracellular] => H+ [cytoplasm] + pyridoxine [cytoplasm]
   Genes: TPN1 [A0A0L8RJ27_SACEU]

385. 4-hydroxybenzoate formation (r_0070)
   4-hydroxybenzoyl-CoA + H2O => 4-hydroxybenzoate + CoA + H+  (mitochondrion)

386. 4-hydroxybenzoate transport (reversible) (r_1611_REV)
   4-hydroxybenzoate [mitochondrion] => 4-hydroxybenzoate [cytoplasm]

387. 4-hydroxybenzoate transport (r_1611)
   4-hydroxybenzoate [cytoplasm] => 4-hydroxybenzoate [mitochondrion]

388. acyl carrier protein synthase (r_0119), EC 2.7.8.7
   CoA + H2O => adenosine 3',5'-bismonophosphate + 2 H+ + pantetheine 4'-phosphate  (mitochondrion)
   Genes: PPT2 [A0A0L8R9S5_SACEU]

389. adenosine 3',5'-bisphosphate transport (reversible) (r_1642_REV)
   adenosine 3',5'-bismonophosphate [mitochondrion] => adenosine 3',5'-bismonophosphate [cytoplasm]
   Genes: YPR011C [A0A0L8RA92_SACEU]

390. adenosine 3',5'-bisphosphate transport (r_1642)
   adenosine 3',5'-bismonophosphate [cytoplasm] => adenosine 3',5'-bismonophosphate [mitochondrion]
   Genes: YPR011C [A0A0L8RA92_SACEU]

391. PAP uniport (reversible) (r_1998_REV)
   adenosine 3',5'-bismonophosphate [cytoplasm] => adenosine 3',5'-bismonophosphate [extracellular]

392. PAP uniport (r_1998)
   adenosine 3',5'-bismonophosphate [extracellular] => adenosine 3',5'-bismonophosphate [cytoplasm]

393. panthetheine-phosphate adenylyltransferase (r_1997)
   ATP + H+ + pantetheine 4'-phosphate => 3'-dephospho-CoA + diphosphate  (mitochondrion)

394. panthetheine 4'-phosphate transport (reversible) (r_1996_REV)
   pantetheine 4'-phosphate [mitochondrion] => pantetheine 4'-phosphate [cytoplasm]

395. panthetheine 4'-phosphate transport (r_1996)
   pantetheine 4'-phosphate [cytoplasm] => pantetheine 4'-phosphate [mitochondrion]

396. glycine C-acetyltransferase (r_0500)
   CoA + L-2-amino-3-oxobutanoate => acetyl-CoA + L-glycine  (cytoplasm)

397. lactaldehyde dehydrogenase (r_0696)
   (S)-lactaldehyde + H2O + NAD => (S)-lactate + 2 H+ + NADH  (cytoplasm)
   Genes: GRE2 [YOL151W]

398. L-lactate transport (r_1206)
   (S)-lactate [cytoplasm] => (S)-lactate [mitochondrion]
   Genes: JEN1 [A0A0L8RFB6_SACEU]

399. L-lactate transport (reversible) (r_1206_REV)
   (S)-lactate [mitochondrion] => (S)-lactate [cytoplasm]
   Genes: JEN1 [A0A0L8RFB6_SACEU]

400. NADH dehydrogenase, cytosolic/mitochondrial (r_0770), EC 1.6.5.9
   H+ [cytoplasm] + NADH [cytoplasm] + ubiquinone-6 [mitochondrion] => NAD [cytoplasm] + ubiquinol-6 [mitochondrion]
   Genes: NDE2 [YDL085W] or NDE1 [A0A0L8RDF9_SACEU]

401. NADH:ubiquinone oxidoreductase (r_0773), EC 1.6.5.9
   H+ + NADH + ubiquinone-6 => NAD + ubiquinol-6  (mitochondrion)
   Genes: NDI1 [A0A0L8RCS3_SACEU]

402. nucleoside diphosphatase (r_0791), EC 3.6.1.42
   H2O + UDP => H+ + phosphate + UMP  (Golgi)
   Genes: GDA1 [A0A0L8RL71_SACEU]

403. UMP transport (reversible) (r_4611_REV)
   UMP [Golgi] => UMP [cytoplasm]

404. UMP transport (r_2089)
   UMP [cytoplasm] => UMP [nucleus]

405. UMP kinase (r_1073), EC 2.7.4.14
   ATP + UMP => ADP + UDP  (nucleus)
   Genes: A0A0L8RGG5_SACEU

406. UMP transport (reversible) (r_2089_REV)
   UMP [nucleus] => UMP [cytoplasm]

407. RNA pseudoreaction (r_4049)
   0.0445348 AMP + 0.0432762 CMP + 0.0445348 GMP + 0.0579921 UMP => RNA  (cytoplasm)

408. UMP transport (r_4611)
   UMP [cytoplasm] => UMP [Golgi]

409. UMP transport (r_4616)
   UMP [cytoplasm] => UMP [endoplasmic reticulum]

410. UDP-N-acetyl-D-glucosamine:dolichyl-phosphate N-acetyl-D-glucosamine phosphotransferase (reversible) (r_4170_REV), EC 2.7.8.15
   N-Acetyl-D-glucosaminyldiphosphodolichol + UMP => dolichyl phosphate + UDP-N-acetyl-alpha-D-glucosamine  (endoplasmic reticulum)
   Genes: ALG7 [A0A0L8RM17_SACEU]